XMP biosynthesis via de novo pathway in Trujillonella endophytica

Class: Purine metabolism. Proteins placed by automatic annotation (unreviewed entries).

Sub-pathway: XMP from IMP
Step 1 of 1: IMP dehydrogenase (EC 1.1.1.205). Genes: guaB (SAMN05660991_01257, A0A1H8RQ10)
  IMP + NAD(+) + H2O = XMP + NADH + H(+) [RHEA:11708]
